Threonine and Lysine Metabolism in Saccharomonospora paurometabolica YIM 90007
Subsystem of EMBL GEMs Saccharomonospora paurometabolica YIM 90007, a genome-scale metabolic model of Saccharomonospora paurometabolica YIM 90007. It holds 12 reactions and 15 genes.
The model file names no subsystems; reactions are grouped by the subsystem or pathway that their identifiers have in BiGG, VMH, KEGG or MetaCyc, so a group may be only a fragment of its pathway.

1. Aspartate kinase (ASPK), EC 2.7.2.4
   L-Aspartate + ATP ⇌ 4-Phospho-L-aspartate + ADP  (cytosol)
   Genes: WP_007023614.1

2. Aspartate-semialdehyde dehydrogenase (ASAD), EC 1.2.1.11
   L-Aspartate 4-semialdehyde + NADP+ + Phosphate ⇌ 4-Phospho-L-aspartate + H+ + NADPH  (cytosol)
   Genes: WP_007023615.1

3. Homoserine dehydrogenase (NADPH) (HSDy), EC 1.1.1.3
   L-Homoserine + NADP+ ⇌ L-Aspartate 4-semialdehyde + H+ + NADPH  (cytosol)
   Genes: WP_007023394.1

4. Dihydrodipicolinate synthase (DHDPS)
   L-Aspartate 4-semialdehyde + Pyruvate → 2,3-Dihydrodipicolinate + H+ + 2 H2O  (cytosol)
   Genes: WP_007026956.1

5. Dihydrodipicolinate reductase (NADPH) (DHDPRy), EC 1.3.1.26
   2,3-Dihydrodipicolinate + H+ + NADPH → NADP+ + 2,3,4,5-Tetrahydrodipicolinate  (cytosol)
   Genes: WP_007025521.1

6. Tetrahydrodipicolinate succinylase (THDPS), EC 2.3.1.117
   H2O + Succinyl-CoA + 2,3,4,5-Tetrahydrodipicolinate → CoA + N-Succinyl-2-L-amino-6-oxoheptanedioate  (cytosol)
   Genes: WP_007023980.1 or WP_028662195.1

7. Succinyldiaminopimelate transaminase (SDPTA), EC 2.6.1.17
   2-Oxoglutarate + N-Succinyl-LL-2,6-diaminoheptanedioate ⇌ L-Glutamate + N-Succinyl-2-L-amino-6-oxoheptanedioate  (cytosol)
   Genes: WP_007024376.1 or WP_007026153.1

8. Homoserine kinase (HSK), EC 2.7.1.39
   ATP + L-Homoserine → ADP + H+ + O-Phospho-L-homoserine  (cytosol)
   Genes: WP_007023392.1

9. Threonine synthase (THRS), EC 4.2.3.1
   H2O + O-Phospho-L-homoserine → Phosphate + L-Threonine  (cytosol)
   Genes: WP_007023393.1 or WP_007024896.1

10. Succinyl-diaminopimelate desuccinylase (SDPDS), EC 3.5.1.18
   H2O + N-Succinyl-LL-2,6-diaminoheptanedioate → LL-2,6-Diaminoheptanedioate + Succinate  (cytosol)
   Genes: WP_007025335.1

11. Diaminopimelate epimerase (DAPE), EC 5.1.1.7
   LL-2,6-Diaminoheptanedioate ⇌ Meso-2,6-Diaminoheptanedioate  (cytosol)
   Genes: WP_084258321.1

12. Diaminopimelate decarboxylase (DAPDC), EC 4.1.1.20
   Meso-2,6-Diaminoheptanedioate + H+ → CO2 + L-Lysine  (cytosol)
   Genes: WP_007023395.1